Clusters of the STRING functional association network
Organism: Ornithorhynchus anatinus

Negative regulation of vasoconstriction, and PTK6 Regulates RHO GTPases, RAS GTPase and MAP kinases: LOC100088508, F7GED5_ORNAN, F6VEN9_ORNAN, F6Q4R6_ORNAN, ELMO1, DOCK1, F6Y0N2_ORNAN, SPDL1, RHOG, ELMO3, F6RLR2_ORNAN, K7E768_ORNAN, K7E8Q2_ORNAN, K7EAY3_ORNAN, K7EB42_ORNAN, DOCK4, K7ECV4_ORNAN, K7EE19_ORNAN, K7EFK8_ORNAN, K7EG36_ORNAN, K7EGI1_ORNAN, K7EH12_ORNAN
Negative regulation of vasoconstriction, and ELMO/CED-12 family: LOC100088508, F7GED5_ORNAN, F6VEN9_ORNAN, ELMO1, DOCK1, ELMO3, F6RLR2_ORNAN, K7E768_ORNAN, K7E8Q2_ORNAN, K7EAY3_ORNAN, DOCK4, K7ECV4_ORNAN, K7EFK8_ORNAN, K7EG36_ORNAN, K7EGI1_ORNAN, K7EH12_ORNAN
Negative regulation of vasoconstriction: F6VEN9_ORNAN, F6RLR2_ORNAN, K7EAY3_ORNAN, DOCK4, K7EG36_ORNAN, K7EGI1_ORNAN, K7EH12_ORNAN
Myoblast fusion, and ELMO/CED-12 family: LOC100088508, ELMO1, DOCK1, K7E768_ORNAN, K7E8Q2_ORNAN
Mixed, incl. ADP-ribosylation factor family, and Regulation of MAPK export from nucleus: F7GA52_ORNAN, F6ZMA7_ORNAN, F7EF62_ORNAN, ARL8A, TRIO, ARL8B, ARL11, F6UUK8_ORNAN, F7GBJ3_ORNAN, F6QZD8_ORNAN, F6YTB9_ORNAN
Mixed, incl. ADP-ribosylation factor family, and Domain in homologues of a S. cerevisiae phosphatidylinositol transfer protein (Sec14p): F7EF62_ORNAN, ARL8A, TRIO, ARL11, F6QZD8_ORNAN
Shelterin complex, and Telomerase activity: POT1, RTEL1, TERF2IP, F6ZXZ8_ORNAN, F7D8W7_ORNAN, TERT, TINF2, ACD
Mixed, incl. Protein localization to Golgi membrane, and RhoGEF domain: RASL12, F7B1L7_ORNAN, ARL5A, KALRN, K7EB69_ORNAN, K7EF52_ORNAN
RHO GTPases Activate WASPs and WAVEs, and Peptidase family C69: F7G4H4_ORNAN, WASF1, ARPC5, ABI2, SCRN2, F7FEL8_ORNAN, FNBP1L, F7BH76_ORNAN, ITSN1, FNBP1, NCKAP1, CYFIP1, F7EBD3_ORNAN, ARPC3, WASL, CYFIP2, NCKAP1L, ABI1, TRIP10, ACTR3B, ARPC1A, ARPC1B, F6QH30_ORNAN, SCRN3, WASF3, CASS4, CDC42, FAM170B, F7BIB5_ORNAN, ARPC4, ACTR2, ARPC5L, SCRN1, STAC2, F7BU59_ORNAN, F6TRX3_ORNAN, F6RPN6_ORNAN, WASF2, K7E7C0_ORNAN, K7EAS4_ORNAN, MYO1F, K7EE16_ORNAN, K7EEQ2_ORNAN, K7EFE2_ORNAN, NCKIPSD, K7EFN4_ORNAN, MYO1E
RHO GTPases Activate WASPs and WAVEs: F7G4H4_ORNAN, WASF1, ARPC5, ABI2, SCRN2, F7FEL8_ORNAN, F7BH76_ORNAN, NCKAP1, CYFIP1, F7EBD3_ORNAN, ARPC3, CYFIP2, NCKAP1L, ABI1, ACTR3B, ARPC1A, ARPC1B, F6QH30_ORNAN, SCRN3, WASF3, CASS4, ARPC4, ACTR2, ARPC5L, SCRN1, F6RPN6_ORNAN, WASF2, K7EAS4_ORNAN, K7EE16_ORNAN, K7EEQ2_ORNAN, NCKIPSD
RHO GTPases Activate WASPs and WAVEs: F7G4H4_ORNAN, WASF1, ARPC5, ABI2, F7FEL8_ORNAN, F7BH76_ORNAN, NCKAP1, CYFIP1, F7EBD3_ORNAN, ARPC3, CYFIP2, NCKAP1L, ABI1, ACTR3B, ARPC1A, ARPC1B, F6QH30_ORNAN, WASF3, ARPC4, ACTR2, ARPC5L, F6RPN6_ORNAN, WASF2, K7EAS4_ORNAN, K7EE16_ORNAN, NCKIPSD
RHO GTPases Activate WASPs and WAVEs: WASF1, ARPC5, ABI2, F7FEL8_ORNAN, NCKAP1, CYFIP1, ARPC3, CYFIP2, NCKAP1L, ABI1, ACTR3B, ARPC1A, ARPC1B, WASF3, ARPC4, ACTR2, ARPC5L, F6RPN6_ORNAN, WASF2, K7EE16_ORNAN, NCKIPSD
Arp2/3 protein complex: ARPC5, F7FEL8_ORNAN, ARPC3, ACTR3B, ARPC1A, ARPC1B, ARPC4, ACTR2, ARPC5L, F6RPN6_ORNAN
Arp2/3 protein complex: ARPC3, ACTR3B, ARPC4, ACTR2, F6RPN6_ORNAN
SCAR complex: WASF1, ABI2, NCKAP1, CYFIP1, CYFIP2, NCKAP1L, ABI1, WASF3, WASF2, K7EE16_ORNAN
Positive regulation of neurotrophin TRK receptor signaling pathway, and Nck-associated protein 1: WASF1, NCKAP1, CYFIP1, CYFIP2, NCKAP1L
Vesicle transport along actin filament, and Parasite infection: FNBP1L, ITSN1, FNBP1, WASL, TRIP10, CDC42, F7BIB5_ORNAN, F7BU59_ORNAN, F6TRX3_ORNAN, K7E7C0_ORNAN, MYO1F, K7EFE2_ORNAN, K7EFN4_ORNAN, MYO1E
Mixed, incl. Parasite infection, and WASP family, EVH1 domain: FNBP1L, ITSN1, WASL, TRIP10, CDC42, F7BIB5_ORNAN, F7BU59_ORNAN
Unconventional myosin-Ie/If, SH3 domain, and Myosin head (motor domain): F6TRX3_ORNAN, MYO1F, K7EFE2_ORNAN, K7EFN4_ORNAN, MYO1E
Mixed, incl. Actin filament fragmentation, and Actin-depolymerising factor homology domain: DBNL, F6Q1G2_ORNAN, TWF1, PLS3, LOC100076341, CORO1C, GMFB, CAP2, WDR1, CAP1, F6U3I7_ORNAN, F7ETH4_ORNAN, F6TKF7_ORNAN, GMFG, K7EC86_ORNAN, K7EE38_ORNAN
Mixed, incl. Actin filament fragmentation, and CAP, conserved site, N-terminal: DBNL, F6Q1G2_ORNAN, TWF1, LOC100076341, CAP2, WDR1, CAP1, F6U3I7_ORNAN, F7ETH4_ORNAN, K7EE38_ORNAN
CAP, conserved site, N-terminal, and Actin-depolymerising factor homology domain: DBNL, TWF1, CAP2, CAP1, F7ETH4_ORNAN
Mixed, incl. Signaling by ROBO receptors, and Positive regulation of establishment of T cell polarity: ABL2, ABL1, F7FXC7_ORNAN, ENAH, F7DC53_ORNAN, F6U772_ORNAN, F7FS38_ORNAN, F6R181_ORNAN, SRGAP2, SLIT2, SRGAP1, SLIT3, F6YC81_ORNAN, ROBO2, RIN1, FMNL1, ROBO1, TES, SRGAP3, F7EFJ9_ORNAN, F6UX27_ORNAN, F7EDB9_ORNAN, F6SUC0_ORNAN, F6R076_ORNAN, F6ZEU7_ORNAN, F6XSG7_ORNAN, K7E8I9_ORNAN, EVL, K7E941_ORNAN, VASP, ROBO4, SLIT3-2, K7EG08_ORNAN, MACROD2, K7EH02_ORNAN
Signaling by ROBO receptors, and F-actin binding: ABL2, ABL1, ENAH, F7DC53_ORNAN, F6U772_ORNAN, SLIT2, SLIT3, F6YC81_ORNAN, ROBO2, RIN1, TES, F6SUC0_ORNAN, F6R076_ORNAN, F6XSG7_ORNAN, K7E8I9_ORNAN, EVL, K7E941_ORNAN, VASP, ROBO4
Roundabout binding, and Axon choice point recognition: F7DC53_ORNAN, F6U772_ORNAN, SLIT2, SLIT3, F6YC81_ORNAN, ROBO2, F6R076_ORNAN, F6XSG7_ORNAN, K7E8I9_ORNAN, K7E941_ORNAN, ROBO4
Regulation of negative chemotaxis, and Response to cortisol: F7DC53_ORNAN, F6U772_ORNAN, SLIT2, SLIT3, F6YC81_ORNAN, ROBO2
VASP tetramerisation, and PET domain: ENAH, TES, F6SUC0_ORNAN, EVL, VASP
Palmitoyltransferase complex, and Palmitoyltransferase, DHHC domain: GOLGA7, ZDHHC9, F6TGL5_ORNAN, F6ZAA9_ORNAN, ZDHHC14
Mixed, incl. srGAP1/2/3, SH3 domain, and Fes/CIP4, and EFC/F-BAR homology domain: F7FS38_ORNAN, F6R181_ORNAN, SRGAP2, SRGAP1, FMNL1, ROBO1, SRGAP3, F7EFJ9_ORNAN, F6UX27_ORNAN, F7EDB9_ORNAN, F6ZEU7_ORNAN, K7EH02_ORNAN
Mixed, incl. Fes/CIP4, and EFC/F-BAR homology domain, and Fes/CIP4 homology domain: F7FS38_ORNAN, F6R181_ORNAN, F7EFJ9_ORNAN, F7EDB9_ORNAN, K7EH02_ORNAN
Regulation of ARF protein signal transduction, and ARF-like small GTPases: FRMD4B, PSD2, ARFGEF1, F6U5I0_ORNAN, CYTH3, CYTH1, ZNF281, ARHGAP21, ARFGEF2, ARL6, GBF1, F6YTT1_ORNAN, IQSEC1, ARL4C, LOC100093050, CYTH4, ARF6, MDFIC, PSD3, CNKSR3, IPCEF1, FRMD4B-2, CYTH2, K7EA07_ORNAN, K7EA43_ORNAN, K7EDR7_ORNAN
Regulation of ARF protein signal transduction, and ADP-ribosylation factor 6: PSD2, ARFGEF1, F6U5I0_ORNAN, CYTH3, CYTH1, ARHGAP21, ARFGEF2, ARL6, GBF1, F6YTT1_ORNAN, IQSEC1, LOC100093050, CYTH4, ARF6, PSD3, CNKSR3, IPCEF1, CYTH2, K7EA07_ORNAN, K7EA43_ORNAN, K7EDR7_ORNAN
Sec7 domain superfamily, and ADP-ribosylation factor 6: PSD2, ARFGEF1, CYTH3, CYTH1, ARFGEF2, GBF1, F6YTT1_ORNAN, IQSEC1, LOC100093050, CYTH4, ARF6, PSD3, CYTH2, K7EDR7_ORNAN
Mixed, incl. ADP-ribosylation factor 6, and Sec7 domain: CYTH1, CYTH4, ARF6, CYTH2, K7EDR7_ORNAN
Sec7 domain superfamily, and Endoplasmic reticulum-Golgi intermediate compartment organization: PSD2, ARFGEF1, ARFGEF2, GBF1, IQSEC1, PSD3
Mixed, incl. FRMD4A/B, FERM domain C-lobe, and MyoD family inhibitor: FRMD4B, ZNF281, ARL4C, MDFIC, FRMD4B-2
Erythrocytes take up oxygen and release carbon dioxide, and CAS family: NEDD9, F6YUU3_ORNAN, DOCK3, BCAR3, K7EFH9_ORNAN
Clathrin-coated pit, and Clathrin coat disassembly: F7GAD1_ORNAN, DNM3, SNAP91, NECAP2, F6ZK76_ORNAN, SH3GL2, F7DGT6_ORNAN, F7DP61_ORNAN, HIP1, REPS2, SH3GL3, AGFG1, F7EBA6_ORNAN, AP1B1, HIP1R, F6VGA1_ORNAN, F6Q195_ORNAN, AP2B1, STON2, CTTN, F6XT47_ORNAN, ITSN2, CLTC, F6ZKE5_ORNAN, CLTA, CLHC1, GAK, EPS15, SH3GL1, PICALM, DNM2, DNM1, F6Q282_ORNAN, BMP2K, F7D813_ORNAN, ENTHD1, F6PV67_ORNAN, CLTB, FCHO2, EPN2, REPS1, EPS15-2, F7F0Q5_ORNAN, F7EZK2_ORNAN, F6Y8J2_ORNAN, EPN3, F6QZJ2_ORNAN, SGIP1, K7EB41_ORNAN, K7ECC2_ORNAN, K7ED59_ORNAN, EPS15L1, DNAJC6, AP2A1
Clathrin-coated pit, and Clathrin adaptor activity: SNAP91, NECAP2, F7DGT6_ORNAN, F7DP61_ORNAN, HIP1, REPS2, F7EBA6_ORNAN, AP1B1, HIP1R, F6VGA1_ORNAN, F6Q195_ORNAN, AP2B1, STON2, F6XT47_ORNAN, ITSN2, CLTC, F6ZKE5_ORNAN, CLTA, CLHC1, GAK, EPS15, PICALM, F7D813_ORNAN, ENTHD1, F6PV67_ORNAN, CLTB, FCHO2, EPN2, REPS1, EPS15-2, F7F0Q5_ORNAN, F7EZK2_ORNAN, F6Y8J2_ORNAN, EPN3, F6QZJ2_ORNAN, SGIP1, K7EB41_ORNAN, K7ED59_ORNAN, EPS15L1, DNAJC6, AP2A1
Clathrin coat, and AP180 N-terminal homology (ANTH) domain: SNAP91, NECAP2, F7DP61_ORNAN, HIP1, F7EBA6_ORNAN, AP1B1, HIP1R, F6Q195_ORNAN, AP2B1, STON2, F6XT47_ORNAN, ITSN2, CLTC, F6ZKE5_ORNAN, CLTA, CLHC1, GAK, EPS15, PICALM, F7D813_ORNAN, ENTHD1, CLTB, FCHO2, EPN2, EPS15-2, F7F0Q5_ORNAN, F7EZK2_ORNAN, F6Y8J2_ORNAN, EPN3, F6QZJ2_ORNAN, K7EB41_ORNAN, K7ED59_ORNAN, EPS15L1, DNAJC6, AP2A1
